Pathway: Glycerolipid metabolism - Cannabis sativa (hemp)
KEGG pathway csav00561
Organism: Cannabis sativa (hemp) (Eukaryotes > Plants > Eudicots > Hemp family)
Derived from the reference map by orthology, which does not show that the pathway is active here.
Class: Metabolism > Lipid metabolism

## Triacylglycerol biosynthesis (module M00089, complete in this genome)
(1) sn-Glycerol 3-phosphate => 1-Acyl-sn-glycerol 3-phosphate. sn-Glycerol 3-phosphate + Acyl-CoA <=> 1-Acyl-sn-glycerol 3-phosphate + CoA (R00851, EC 2.3.1.15). Catalysed by glycerol-3-phosphate O-acyltransferase: 115713266; glycerol-3-phosphate O-acyltransferase 3/4: 115725343; glycerol-3-phosphate acyltransferase: 115697313, 115700504, 115703600, 115706483, 115709998, 115719537, 133031786.
(2) 1-Acyl-sn-glycerol 3-phosphate => Phosphatidate. Phosphatidate + CoA <=> 1-Acyl-sn-glycerol 3-phosphate + Acyl-CoA (R02241, EC 2.3.1.51). Catalysed by 1-acyl-sn-glycerol-3-phosphate acyltransferase: 115711604; lysocardiolipin and lysophospholipid acyltransferase: 115700391, 115703157; lysophospholipid acyltransferase: 115719315; lysophosphatidic acid acyltransferase / lysophosphatidylinositol acyltransferase: 115704902, 115709728; TAG lipase / steryl ester hydrolase / phospholipase A2 / LPA acyltransferase: 115709474.
(3) Phosphatidate => 1,2-Diacyl-sn-glycerol. Phosphatidate + H2O <=> 1,2-Diacyl-sn-glycerol + Orthophosphate (R02239, EC 3.1.3.4). Catalysed by phosphatidate phosphatase LPIN: 115707138; diacylglycerol diphosphate phosphatase / phosphatidate phosphatase: 115708016, 115712005, 115715013.
(4) 1,2-Diacyl-sn-glycerol => Triacylglycerol. Triacylglycerol + CoA <=> 1,2-Diacyl-sn-glycerol + Acyl-CoA (R02251, EC 2.3.1.20). Catalysed by diacylglycerol O-acyltransferase 1: 115704840; diacylglycerol O-acyltransferase 2, plant: 115703123; diacylglycerol O-acyltransferase 3, plant: 115722532; diacylglycerol/phytol O-acyltransferase: 115718991.

## Acylglycerol degradation (module M00098, complete in this genome)
(1) Triacylglycerol => 1,2-Diacyl-sn-glycerol. Triacylglycerol + H2O <=> 1,2-Diacyl-sn-glycerol + Fatty acid (R02250, EC 3.1.1.3). Catalysed by TAG lipase / steryl ester hydrolase / phospholipase A2 / LPA acyltransferase: 115709474.
(2) 1,2-Diacyl-sn-glycerol => 1-Acylglycerol. 1,2-Diacyl-sn-glycerol + H2O <=> 1-Acylglycerol + Fatty acid (R02687, EC 3.1.1.3). Catalysed by TAG lipase / steryl ester hydrolase / phospholipase A2 / LPA acyltransferase: 115709474.
(3) 1-Acylglycerol => Glycerol. 1-Acylglycerol + H2O <=> Glycerol + Fatty acid (R01351, EC 3.1.1.23). Catalysed by acylglycerol lipase: 115697497, 115715262.

## Sulfoquinovosyldiacylglycerol (SQDG) biosynthesis, glucose-1P => SQDG (module M01048, complete in this genome)
(1) D-Glucose 1-phosphate => UDP-glucose. UTP + D-Glucose 1-phosphate <=> Diphosphate + UDP-glucose (R00289, EC 2.7.7.9). Catalysed by UTP---glucose-1-phosphate uridylyltransferase: 115705080.
(2) UDP-glucose => UDP-6-sulfoquinovose. UDP-glucose + Sulfite <=> UDP-6-sulfoquinovose + H2O (R05775, EC 3.13.1.1). Catalysed by UDP-sulfoquinovose synthase: 115707000.
(3) UDP-6-sulfoquinovose + 1,2-Diacyl-sn-glycerol => Sulfoquinovosyldiacylglycerol. UDP-6-sulfoquinovose + 1,2-Diacyl-sn-glycerol <=> Sulfoquinovosyldiacylglycerol + UDP (R06867). Catalysed by sulfoquinovosyltransferase: 115697608.

## Further reactions
* sn-Glycerol 3-phosphate => Glycerol. sn-Glycerol 3-phosphate + H2O <=> Glycerol + Orthophosphate (R00841, EC 3.1.3.21). Catalysed by (DL)-glycerol-3-phosphatase: 115694839.
* Glycerol => sn-Glycerol 3-phosphate. ATP + Glycerol <=> ADP + sn-Glycerol 3-phosphate (R00847, EC 2.7.1.30). Catalysed by glycerol kinase: 115707879.
* 1,2-Diacyl-sn-glycerol => Phosphatidate. ATP + 1,2-Diacyl-sn-glycerol <=> ADP + Phosphatidate (R02240, EC 2.7.1.107). Catalysed by diacylglycerol kinase (ATP): 115695775, 115701413, 115709595, 115712977, 115725010.
* 1,2-Diacyl-3-beta-D-galactosyl-sn-glycerol => Digalactosyl-diacylglycerol. 1,2-Diacyl-3-beta-D-galactosyl-sn-glycerol + UDP-alpha-D-galactose <=> Digalactosyl-diacylglycerol + UDP (R04469, EC 2.4.1.241). Catalysed by digalactosyldiacylglycerol synthase: 115698658, 115706653.
* Digalactosyl-diacylglycerol => 1,2-Diacyl-3-beta-D-galactosyl-sn-glycerol. Digalactosyl-diacylglycerol + H2O <=> 1,2-Diacyl-3-beta-D-galactosyl-sn-glycerol + D-Galactose (R04470, EC 3.2.1.22). Catalysed by alpha-galactosidase: 115706200, 115708827, 115723292, 133029255.
* 1,2-Diacyl-3-beta-D-galactosyl-sn-glycerol => 1,2-Diacyl-3-O-[beta-D-galactosyl-(1->6)-beta-D-galactosyl]-sn-glycerol. 2 1,2-Diacyl-3-beta-D-galactosyl-sn-glycerol <=> 1,2-Diacyl-3-O-[beta-D-galactosyl-(1->6)-beta-D-galactosyl]-sn-glycerol + 1,2-Diacyl-sn-glycerol (R04472, EC 2.4.1.184). Catalysed by galactolipid galactosyltransferase: 115723407.
* 1,2-Diacyl-sn-glycerol => 1,2-Diacyl-3-beta-D-galactosyl-sn-glycerol. UDP-alpha-D-galactose + 1,2-Diacyl-sn-glycerol <=> UDP + 1,2-Diacyl-3-beta-D-galactosyl-sn-glycerol (R02691, EC 2.4.1.46). Catalysed by 1,2-diacylglycerol 3-beta-galactosyltransferase: 115695927, 115707728.
* 1,2-Diacyl-sn-glycerol => Triacylglycerol. Phospholipid + 1,2-Diacyl-sn-glycerol <=> Lysophospholipid + Triacylglycerol (R05333, EC 2.3.1.158). Catalysed by phospholipid:diacylglycerol acyltransferase: 115698889, 115705212, 115707043.
* D-Glyceraldehyde <=> D-Glycerate. D-Glyceraldehyde + NAD+ + H2O <=> D-Glycerate + NADH + H+ (R01752, EC 1.2.1.3). Catalysed by aldehyde dehydrogenase (NAD+): 115695191, 115707863, 115709636, 115712756, 115714851, 115715183, 115721408; aldehyde dehydrogenase family 7 member A1: 115706478.
* D-Glycerate => 3-Phospho-D-glycerate. ATP + D-Glycerate <=> ADP + 3-Phospho-D-glycerate (R01514, EC 2.7.1.31). Catalysed by D-glycerate 3-kinase: 115705285.
* Glycerol <=> D-Glyceraldehyde. Glycerol + NADP+ <=> D-Glyceraldehyde + NADPH + H+ (R01041, EC 1.1.1.2). Catalysed by alcohol dehydrogenase (NADP+): 115696860, 115697632, 115698079, 115722490.

## Compounds on the reference map, across all species
UDP-glucose; Acyl-CoA; sn-Glycerol 3-phosphate; D-Glucose 1-phosphate; Glycerone phosphate; Glycerol; Fatty acid; Acyl-[acyl-carrier protein]; Glycerone; 3-Phospho-D-glycerate; D-Glycerate; Phosphatidate; Triacylglycerol; D-Glyceraldehyde; 2-Phospho-D-glycerate; 1,2-Diacyl-sn-glycerol; 1-Acyl-sn-glycerol 3-phosphate; 3-Hydroxypropanal; 1-Acylglycerol; Acyl phosphate; Propane-1,3-diol; 1,2-Diacyl-3-beta-D-galactosyl-sn-glycerol; 3-D-Glucosyl-1,2-diacylglycerol; 2-Acyl-3-O-(beta-D-galactosyl)-sn-glycerol; 1,2-Diacyl-3-[3-(alpha-D-N-acetylneuraminyl)-beta-D-galactosyl]-sn-glycerol; 3-beta-D-Galactosyl-sn-glycerol; Digalactosyl-diacylglycerol; Acyl1-monogalactosyl-diacylglycerol; Diglucosyldiacylglycerol; Glycerophosphoglycoglycerolipid; Lipoteichoic acid; 1,2-Diacyl-3-alpha-D-glucosyl-sn-glycerol; alpha-Kojibiosyldiacylglycerol; UDP-6-sulfoquinovose; Sulfoquinovosyldiacylglycerol; Glycerophosphoglycoglycerolipid; Lipoteichoic acid; 1,2-Diacyl-3-O-[beta-D-galactosyl-(1->6)-beta-D-galactosyl]-sn-glycerol

## Modules complete in this genome
* Acylglycerol degradation (M00098)
* Triacylglycerol biosynthesis (M00089)
* Sulfoquinovosyldiacylglycerol (SQDG) biosynthesis, glucose-1P => SQDG (M01048)

## Related pathways
* Glycolysis / Gluconeogenesis; Fatty acid degradation; Glycerophospholipid metabolism
